Oxidative phosphorylation in Thuja plicata

Class: Energy metabolism. Proteins placed by automatic annotation (unreviewed entries).

Member: cytochrome-c oxidase (EC 7.1.1.9). Genes: coxI (Q37722)
  4 Fe(II)-[cytochrome c] + O2 + 8 H(+)(in) = 4 Fe(III)-[cytochrome c] + 2 H2O + 4 H(+)(out) [RHEA:11436]
